Threonine and Lysine Metabolism in Pseudomonas thermotolerans DSM 14292
Subsystem of EMBL GEMs Pseudomonas thermotolerans DSM 14292, a genome-scale metabolic model of Pseudomonas thermotolerans DSM 14292. It holds 13 reactions and 13 genes.
The model file names no subsystems; reactions are grouped by the subsystem or pathway that their identifiers have in BiGG, VMH, KEGG or MetaCyc, so a group may be only a fragment of its pathway.

1. Aspartate-semialdehyde dehydrogenase (ASAD), EC 1.2.1.11
   L-Aspartate 4-semialdehyde + NADP+ + Phosphate <=> 4-Phospho-L-aspartate + H+ + NADPH  (cytosol)
   Genes: WP_017938379.1

2. Aspartate kinase (ASPK), EC 2.7.2.4
   L-Aspartate + ATP <=> 4-Phospho-L-aspartate + ADP  (cytosol)
   Genes: WP_017937738.1

3. L-allo-threonine dehydrogenase (ATHRDHr), EC 1.1.1.381
   L-Allo-threonine + NADP+ <=> L-2-Amino-3-oxobutanoate + H+ + NADPH  (cytosol)
   Genes: WP_017937094.1

4. Dihydrodipicolinate synthase (DHDPS)
   L-Aspartate 4-semialdehyde + Pyruvate => 2,3-Dihydrodipicolinate + H+ + 2 H2O  (cytosol)
   Genes: WP_017938747.1

5. Dihydrodipicolinate reductase (NADPH) (DHDPRy), EC 1.3.1.26
   2,3-Dihydrodipicolinate + H+ + NADPH => NADP+ + 2,3,4,5-Tetrahydrodipicolinate  (cytosol)
   Genes: WP_026146323.1

6. Tetrahydrodipicolinate succinylase (THDPS), EC 2.3.1.117
   H2O + Succinyl-CoA + 2,3,4,5-Tetrahydrodipicolinate => CoA + N-Succinyl-2-L-amino-6-oxoheptanedioate  (cytosol)
   Genes: WP_017938788.1

7. Succinyldiaminopimelate transaminase (SDPTA), EC 2.6.1.17
   2-Oxoglutarate + N-Succinyl-LL-2,6-diaminoheptanedioate <=> L-Glutamate + N-Succinyl-2-L-amino-6-oxoheptanedioate  (cytosol)
   Genes: WP_017938793.1

8. Homoserine kinase (HSK), EC 2.7.1.39
   ATP + L-Homoserine => ADP + H+ + O-Phospho-L-homoserine  (cytosol)
   Genes: WP_017938070.1

9. Threonine synthase (THRS), EC 4.2.3.1
   H2O + O-Phospho-L-homoserine => Phosphate + L-Threonine  (cytosol)
   Genes: WP_017937380.1

10. Succinyl-diaminopimelate desuccinylase (SDPDS), EC 3.5.1.18
   H2O + N-Succinyl-LL-2,6-diaminoheptanedioate => LL-2,6-Diaminoheptanedioate + Succinate  (cytosol)
   Genes: WP_017937941.1

11. Diaminopimelate epimerase (DAPE), EC 5.1.1.7
   LL-2,6-Diaminoheptanedioate <=> Meso-2,6-Diaminoheptanedioate  (cytosol)
   Genes: WP_017939717.1

12. Diaminopimelate decarboxylase (DAPDC), EC 4.1.1.20
   Meso-2,6-Diaminoheptanedioate + H+ => CO2 + L-Lysine  (cytosol)
   Genes: WP_017939718.1

13. Lysine decarboxylase (LYSDC), EC 4.1.1.18
   H+ + L-Lysine => 1,5-Diaminopentane + CO2  (cytosol)
   Genes: WP_017938426.1